Organism: Kaistella carnis. Proteins placed by automatic annotation (unreviewed entries).

Other members. Genes: EIB73_07825 (A0A3G8XMW5)

Pathway: purine nucleoside salvage (purine metabolism) in Kaistella carnis.
